One subsystem of Pcarneum (Penicillium-GEMs), a genome-scale metabolic model of Penicillium carneum: 3 reactions and 4 genes.
The model file names no subsystems; reactions are grouped by the subsystem or pathway that their identifiers have in BiGG, VMH, KEGG or MetaCyc, so a group may be only a fragment of its pathway.

1. no name ENZRXN-20490
   chanoclavine-I aldehyde + H+ + NADPH => NADP+ + dihydrochanoclavine-I aldehyde  (CCO-CYTOSOL)
   Genes: PcarLCP05634S0483-3g07649

2. fumigaclavine B acetylase
   fumigaclavine B + acetyl-CoA => CoA + fumigaclavine A  (CCO-CYTOSOL)
   Genes: PcarLCP05634S0483-3g07647

3. no name ENZRXN-20489
   H+ + NADH + 6,8-dimethyl-6,7-didehydroergoline => NAD+ + festuclavine  (CCO-CYTOSOL)
   Genes: PcarLCP05634S0477-2g07588 or PcarLCP05634S0483-3g07645

Subsystem: fumigaclavine biosynthesis